EMBL GEMs Loktanella cinnabarina LL 001: Cell Envelope Biosynthesis
Organism: Loktanella cinnabarina LL 001
89 reactions and 28 genes.
The model file names no subsystems; reactions are grouped by the subsystem or pathway that their identifiers have in BiGG, VMH, KEGG or MetaCyc, so a group may be only a fragment of its pathway.

- Acetoacetyl-ACP + H+ + NADPH <-> (3R)-3-Hydroxyacyl-[acyl-carrier protein] + NADP+ in the cytosol. 3-oxoacyl-[acyl-carrier-protein] reductase (n-C4:0) (EC 1.1.1.100), encoded by WP_021692655.1 or WP_021693788.1 or WP_021695463.1 or WP_045320192.1 or WP_045320483.1.
- (3R)-3-Hydroxyacyl-[acyl-carrier protein] -> But-2-enoyl-[acyl-carrier protein] + H2O in the cytosol. 3-hydroxyacyl-[acyl-carrier-protein] dehydratase (n-C4:0) (EC 4.2.1.58), encoded by WP_021694656.1 or WP_021694796.1.
- But-2-enoyl-[acyl-carrier protein] + H+ + NADH -> Butyryl-ACP (n-C4:0ACP) + NAD+ in the cytosol. Enoyl-[acyl-carrier-protein] reductase (NADH) (n-C4:0) (EC 2.3.1.-), encoded by WP_045319816.1.
- Butyryl-ACP (n-C4:0ACP) + H+ + Malonyl-[acyl-carrier protein] -> 3-Oxohexanoyl-[acyl-carrier protein] + Acyl carrier protein + CO2 in the cytosol. 3-oxoacyl-[acyl-carrier-protein] synthase (n-C6:0) (EC 2.3.1.86), encoded by WP_021693003.1 or WP_021693092.1 or WP_021693786.1 or WP_021694795.1.
- 3-Oxohexanoyl-[acyl-carrier protein] + H+ + NADPH <-> (R)-3-Hydroxyhexanoyl-[acyl-carrier protein] + NADP+ in the cytosol. 3-oxoacyl-[acyl-carrier-protein] reductase (n-C6:0) (EC 2.3.1.86), encoded by WP_021692655.1 or WP_021693788.1 or WP_021695463.1 or WP_045320192.1 or WP_045320483.1.
- (R)-3-Hydroxyhexanoyl-[acyl-carrier protein] -> H2O + Trans-Hex-2-enoyl-[acyl-carrier protein] in the cytosol. 3-hydroxyacyl-[acyl-carrier-protein] dehydratase (n-C6:0) (EC 4.2.1.59), encoded by WP_021694656.1 or WP_021694796.1.
- H+ + NADH + Trans-Hex-2-enoyl-[acyl-carrier protein] -> Hexanoyl-ACP (n-C6:0ACP) + NAD+ in the cytosol. Enoyl-[acyl-carrier-protein] reductase (NADH) (n-C6:0) (EC 2.3.1.-), encoded by WP_045319816.1.
- H+ + Hexanoyl-ACP (n-C6:0ACP) + Malonyl-[acyl-carrier protein] -> 3-Oxooctanoyl-[acyl-carrier protein] + Acyl carrier protein + CO2 in the cytosol. 3-oxoacyl-[acyl-carrier-protein] synthase (n-C8:0) (EC 2.3.1.86), encoded by WP_021693003.1 or WP_021693092.1 or WP_021693786.1 or WP_021694795.1.
- 3-Oxooctanoyl-[acyl-carrier protein] + H+ + NADPH <-> (R)-3-Hydroxyoctanoyl-[acyl-carrier protein] + NADP+ in the cytosol. 3-oxoacyl-[acyl-carrier-protein] reductase (n-C8:0) (EC 2.3.1.86), encoded by WP_021692655.1 or WP_021693788.1 or WP_021695463.1 or WP_045320192.1 or WP_045320483.1.
- (R)-3-Hydroxyoctanoyl-[acyl-carrier protein] -> H2O + Trans-Oct-2-enoyl-[acyl-carrier protein] in the cytosol. 3-hydroxyacyl-[acyl-carrier-protein] dehydratase (n-C8:0) (EC 4.2.1.59), encoded by WP_021694656.1 or WP_021694796.1.
- H+ + NADH + Trans-Oct-2-enoyl-[acyl-carrier protein] -> NAD+ + Octanoyl-ACP (n-C8:0ACP) in the cytosol. Enoyl-[acyl-carrier-protein] reductase (NADH) (n-C8:0) (EC 2.3.1.-), encoded by WP_045319816.1.
- H+ + Malonyl-[acyl-carrier protein] + Octanoyl-ACP (n-C8:0ACP) -> 3-Oxodecanoyl-[acyl-carrier protein] + Acyl carrier protein + CO2 in the cytosol. 3-oxoacyl-[acyl-carrier-protein] synthase (n-C10:0) (EC 2.3.1.86), encoded by WP_021693003.1 or WP_021693092.1 or WP_021693786.1 or WP_021694795.1.
- 3-Oxodecanoyl-[acyl-carrier protein] + H+ + NADPH <-> (R)-3-Hydroxydecanoyl-[acyl-carrier protein] + NADP+ in the cytosol. 3-oxoacyl-[acyl-carrier-protein] reductase (n-C10:0) (EC 2.3.1.86), encoded by WP_021692655.1 or WP_021693788.1 or WP_021695463.1 or WP_045320192.1 or WP_045320483.1.
- (R)-3-Hydroxydecanoyl-[acyl-carrier protein] -> H2O + Trans-Dec-2-enoyl-[acyl-carrier protein] in the cytosol. 3-hydroxyacyl-[acyl-carrier-protein] dehydratase (n-C10:0) (EC 4.2.1.59), encoded by WP_021694656.1 or WP_021694796.1.
- H+ + NADH + Trans-Dec-2-enoyl-[acyl-carrier protein] -> Decanoyl-ACP (n-C10:0ACP) + NAD+ in the cytosol. Enoyl-[acyl-carrier-protein] reductase (NADH) (n-C10:0) (EC 2.3.1.-), encoded by WP_045319816.1.
- Decanoyl-ACP (n-C10:0ACP) + H+ + Malonyl-[acyl-carrier protein] -> 3-Oxododecanoyl-[acyl-carrier protein] + Acyl carrier protein + CO2 in the cytosol. 3-oxoacyl-[acyl-carrier-protein] synthase (n-C12:0) (EC 2.3.1.86), encoded by WP_021693003.1 or WP_021693092.1 or WP_021693786.1 or WP_021694795.1.
- 3-Oxododecanoyl-[acyl-carrier protein] + H+ + NADPH <-> (R)-3-Hydroxydodecanoyl-[acyl-carrier protein] + NADP+ in the cytosol. 3-oxoacyl-[acyl-carrier-protein] reductase (n-C12:0) (EC 2.3.1.86), encoded by WP_021692655.1 or WP_021693788.1 or WP_021695463.1 or WP_045320192.1 or WP_045320483.1.
- (R)-3-Hydroxydodecanoyl-[acyl-carrier protein] -> H2O + Trans-Dodec-2-enoyl-[acyl-carrier protein] in the cytosol. 3-hydroxyacyl-[acyl-carrier-protein] dehydratase (n-C12:0) (EC 4.2.1.59), encoded by WP_021694656.1 or WP_021694796.1.
- H+ + NADH + Trans-Dodec-2-enoyl-[acyl-carrier protein] -> Dodecanoyl-ACP (n-C12:0ACP) + NAD+ in the cytosol. Enoyl-[acyl-carrier-protein] reductase (NADH) (n-C12:0) (EC 2.3.1.-), encoded by WP_045319816.1.
- Dodecanoyl-ACP (n-C12:0ACP) + H+ + Malonyl-[acyl-carrier protein] -> 3-Oxotetradecanoyl-[acyl-carrier protein] + Acyl carrier protein + CO2 in the cytosol. 3-oxoacyl-[acyl-carrier-protein] synthase (n-C14:0) (EC 2.3.1.86), encoded by WP_021693003.1 or WP_021693092.1 or WP_021693786.1 or WP_021694795.1.
- 3-Oxotetradecanoyl-[acyl-carrier protein] + H+ + NADPH <-> (R)-3-Hydroxytetradecanoyl-[acyl-carrier protein] + NADP+ in the cytosol. 3-oxoacyl-[acyl-carrier-protein] reductase (n-C14:0) (EC 2.3.1.86), encoded by WP_021692655.1 or WP_021693788.1 or WP_021695463.1 or WP_045320192.1 or WP_045320483.1.
- (R)-3-Hydroxytetradecanoyl-[acyl-carrier protein] -> H2O + Trans-Tetradec-2-enoyl-[acyl-carrier protein] in the cytosol. 3-hydroxyacyl-[acyl-carrier-protein] dehydratase (n-C14:0) (EC 4.2.1.59), encoded by WP_021694656.1 or WP_021694796.1.
- H+ + NADH + Trans-Tetradec-2-enoyl-[acyl-carrier protein] -> Myristoyl-ACP (n-C14:0ACP) + NAD+ in the cytosol. Enoyl-[acyl-carrier-protein] reductase (NADH) (n-C14:0) (EC 2.3.1.-), encoded by WP_045319816.1.
- H+ + Malonyl-[acyl-carrier protein] + Myristoyl-ACP (n-C14:0ACP) -> 3-Oxohexadecanoyl-[acyl-carrier protein] + Acyl carrier protein + CO2 in the cytosol. 3-oxoacyl-[acyl-carrier-protein] synthase (n-C16:0) (EC 2.3.1.86), encoded by WP_021693003.1 or WP_021693092.1 or WP_021693786.1 or WP_021694795.1.
- 3-Oxohexadecanoyl-[acyl-carrier protein] + H+ + NADPH <-> R-3-hydroxypalmitoyl-[acyl-carrier protein] + NADP+ in the cytosol. 3-oxoacyl-[acyl-carrier-protein] reductase (n-C16:0) (EC 2.3.1.86), encoded by WP_021692655.1 or WP_021693788.1 or WP_021695463.1 or WP_045320192.1 or WP_045320483.1.
- R-3-hydroxypalmitoyl-[acyl-carrier protein] -> H2O + Trans-Hexadec-2-enoyl-[acyl-carrier protein] in the cytosol. 3-hydroxyacyl-[acyl-carrier-protein] dehydratase (n-C16:0) (EC 4.2.1.59), encoded by WP_021694656.1 or WP_021694796.1.
- H+ + NADH + Trans-Hexadec-2-enoyl-[acyl-carrier protein] -> NAD+ + Palmitoyl-ACP (n-C16:0ACP) in the cytosol. Enoyl-[acyl-carrier-protein] reductase (NADH) (n-C16:0) (EC 1.3.1.9), encoded by WP_045319816.1.
- H+ + Malonyl-[acyl-carrier protein] + Palmitoyl-ACP (n-C16:0ACP) -> 3-Oxooctadecanoyl-[acyl-carrier protein] + Acyl carrier protein + CO2 in the cytosol. 3-oxoacyl-[acyl-carrier-protein] synthase (n-C18:0) (EC 2.3.1.41), encoded by WP_021693003.1 or WP_021693092.1 or WP_021693786.1 or WP_021694795.1.
- 3-Oxooctadecanoyl-[acyl-carrier protein] + H+ + NADPH <-> (R)-3-Hydroxyoctadecanoyl-[acyl-carrier protein] + NADP+ in the cytosol. 3-oxoacyl-[acyl-carrier-protein] reductase (n-C18:0) (EC 1.1.1.100), encoded by WP_021692655.1 or WP_021693788.1 or WP_021695463.1 or WP_045320192.1 or WP_045320483.1.
- (R)-3-Hydroxyoctadecanoyl-[acyl-carrier protein] -> H2O + Trans-octadec-2-enoyl-[acyl-carrier protein] in the cytosol. 3-hydroxyacyl-[acyl-carrier-protein] dehydratase (n-C18:0) (EC 4.2.1.61), encoded by WP_021694656.1 or WP_021694796.1.
- H+ + NADH + Trans-octadec-2-enoyl-[acyl-carrier protein] -> NAD+ + Octadecanoyl-ACP (n-C18:0ACP) in the cytosol. Enoyl-[acyl-carrier-protein] reductase (NADH) (n-C18:0) (EC 1.3.1.9), encoded by WP_045319816.1.
- H+ + NADPH + Trans-octadec-2-enoyl-[acyl-carrier protein] -> NADP+ + Octadecanoyl-ACP (n-C18:0ACP) in the cytosol. Enoyl-[acyl-carrier-protein] reductase (NADPH) (n-C18:0) (EC 1.3.1.10), encoded by WP_045319816.1.
- Acyl carrier protein + ATP + Octadecanoate (n-C18:0) -> AMP + Octadecanoyl-ACP (n-C18:0ACP) + Diphosphate in the cytosol. Acyl-[acyl-carrier-protein] synthetase  (n-C18:0) (EC 6.2.1.20), no gene assigned.
- H+ + NADPH + Trans-Hexadec-2-enoyl-[acyl-carrier protein] -> NADP+ + Palmitoyl-ACP (n-C16:0ACP) in the cytosol. Enoyl-[acyl-carrier-protein] reductase (NADPH) (n-C16:0) (EC 1.3.1.10), encoded by WP_045319816.1.
- H+ + NADPH + Trans-Tetradec-2-enoyl-[acyl-carrier protein] -> Myristoyl-ACP (n-C14:0ACP) + NADP+ in the cytosol. Enoyl-[acyl-carrier-protein] reductase (NADPH) (n-C14:0) (EC 2.3.1.86), encoded by WP_045319816.1.
- H+ + NADPH + Trans-Dodec-2-enoyl-[acyl-carrier protein] -> Dodecanoyl-ACP (n-C12:0ACP) + NADP+ in the cytosol. Enoyl-[acyl-carrier-protein] reductase (NADPH) (n-C12:0) (EC 2.3.1.86), encoded by WP_045319816.1.
- H+ + NADPH + Trans-Dec-2-enoyl-[acyl-carrier protein] -> Decanoyl-ACP (n-C10:0ACP) + NADP+ in the cytosol. Enoyl-[acyl-carrier-protein] reductase (NADPH) (n-C10:0) (EC 2.3.1.86), encoded by WP_045319816.1.
- Trans-Dec-2-enoyl-[acyl-carrier protein] <-> Cis-dec-3-enoyl-[acyl-carrier protein] (n-C10:1) in the cytosol. Trans-2-decenoyl-ACP isomerase, encoded by WP_021694656.1 or WP_021694796.1.
- Cis-dec-3-enoyl-[acyl-carrier protein] (n-C10:1) + H+ + Malonyl-[acyl-carrier protein] -> 3-oxo-cis-dodec-5-enoyl-[acyl-carrier protein] + Acyl carrier protein + CO2 in the cytosol. 3-oxoacyl-[acyl-carrier-protein] synthase (n-C12:1) (EC 2.3.1.41), encoded by WP_021693003.1 or WP_021693092.1 or WP_021693786.1 or WP_021694795.1.
- 3-oxo-cis-dodec-5-enoyl-[acyl-carrier protein] + H+ + NADPH -> (R)-3-hydroxy-cis-dodec-5-enoyl-[acyl-carrier protein] + NADP+ in the cytosol. 3-oxoacyl-[acyl-carrier-protein] reductase (n-C12:1) (EC 1.1.1.100), encoded by WP_021692655.1 or WP_021693788.1 or WP_021695463.1 or WP_045320192.1 or WP_045320483.1.
- (R)-3-hydroxy-cis-dodec-5-enoyl-[acyl-carrier protein] -> H2O + Trans-3-cis-5-dodecenoyl-[acyl-carrier protein] in the cytosol. 3-hydroxyacyl-[acyl-carrier-protein] dehydratase (n-C12:1) (EC 4.2.1.61), encoded by WP_021694656.1 or WP_021694796.1.
- H+ + NADH + Trans-3-cis-5-dodecenoyl-[acyl-carrier protein] -> Cis-dodec-5-enoyl-[acyl-carrier protein] (n-C12:1) + NAD+ in the cytosol. Enoyl-[acyl-carrier-protein] reductase (NADH) (n-C12:1) (EC 1.3.1.9), encoded by WP_045319816.1.
- Cis-dodec-5-enoyl-[acyl-carrier protein] (n-C12:1) + H+ + Malonyl-[acyl-carrier protein] -> 3-oxo-cis-myristol-7-eoyl-[acyl-carrier protein] + Acyl carrier protein + CO2 in the cytosol. 3-oxoacyl-[acyl-carrier-protein] synthase (n-C14:1) (EC 2.3.1.41), encoded by WP_021693003.1 or WP_021693092.1 or WP_021693786.1 or WP_021694795.1.
- 3-oxo-cis-myristol-7-eoyl-[acyl-carrier protein] + H+ + NADPH -> (R)-3-hydroxy-cis-myristol-7-eoyl-[acyl-carrier protein] + NADP+ in the cytosol. 3-oxoacyl-[acyl-carrier-protein] reductase (n-C14:1) (EC 1.1.1.100), encoded by WP_021692655.1 or WP_021693788.1 or WP_021695463.1 or WP_045320192.1 or WP_045320483.1.
- (R)-3-hydroxy-cis-myristol-7-eoyl-[acyl-carrier protein] -> H2O + Trans-3-cis-7-myristoleoyl-[acyl-carrier protein] in the cytosol. 3-hydroxyacyl-[acyl-carrier-protein] dehydratase (n-C14:1) (EC 4.2.1.61), encoded by WP_021694656.1 or WP_021694796.1.
- H+ + NADH + Trans-3-cis-7-myristoleoyl-[acyl-carrier protein] -> NAD+ + Cis-tetradec-7-enoyl-[acyl-carrier protein] (n-C14:1) in the cytosol. Enoyl-[acyl-carrier-protein] reductase (NADH) (n-C14:1) (EC 1.3.1.9), encoded by WP_045319816.1.
- H+ + Malonyl-[acyl-carrier protein] + Cis-tetradec-7-enoyl-[acyl-carrier protein] (n-C14:1) -> 3-oxo-cis-palm-9-eoyl-[acyl-carrier protein] + Acyl carrier protein + CO2 in the cytosol. 3-oxoacyl-[acyl-carrier-protein] synthase (n-C16:1) (EC 2.3.1.41), encoded by WP_021693003.1 or WP_021693092.1 or WP_021693786.1 or WP_021694795.1.
- 3-oxo-cis-palm-9-eoyl-[acyl-carrier protein] + H+ + NADPH -> (R)-3-hydroxy-cis-palm-9-eoyl-[acyl-carrier protein] + NADP+ in the cytosol. 3-oxoacyl-[acyl-carrier-protein] reductase (n-C16:1) (EC 1.1.1.100), encoded by WP_021692655.1 or WP_021693788.1 or WP_021695463.1 or WP_045320192.1 or WP_045320483.1.
- (R)-3-hydroxy-cis-palm-9-eoyl-[acyl-carrier protein] -> H2O + Trans-3-cis-9-palmitoleoyl-[acyl-carrier protein] in the cytosol. 3-hydroxyacyl-[acyl-carrier-protein] dehydratase (n-C16:1) (EC 4.2.1.61), encoded by WP_021694656.1 or WP_021694796.1.
- H+ + NADH + Trans-3-cis-9-palmitoleoyl-[acyl-carrier protein] -> Cis-hexadec-9-enoyl-[acyl-carrier protein] (n-C16:1) + NAD+ in the cytosol. Enoyl-[acyl-carrier-protein] reductase (NADH) (n-C16:1) (EC 1.3.1.9), encoded by WP_045319816.1.
- H+ + Cis-hexadec-9-enoyl-[acyl-carrier protein] (n-C16:1) + Malonyl-[acyl-carrier protein] -> 3-oxo-cis-vacc-11-enoyl-[acyl-carrier protein] + Acyl carrier protein + CO2 in the cytosol. 3-oxoacyl-[acyl-carrier-protein] synthase (n-C18:1) (EC 2.3.1.179), encoded by WP_021693003.1 or WP_021693092.1 or WP_021693786.1 or WP_021694795.1.
- 3-oxo-cis-vacc-11-enoyl-[acyl-carrier protein] + H+ + NADPH -> (R)-3-hydroxy-cis-vacc-11-enoyl-[acyl-carrier protein] + NADP+ in the cytosol. 3-oxoacyl-[acyl-carrier-protein] reductase (n-C18:1) (EC 1.1.1.100), encoded by WP_021692655.1 or WP_021693788.1 or WP_021695463.1 or WP_045320192.1 or WP_045320483.1.
- (R)-3-hydroxy-cis-vacc-11-enoyl-[acyl-carrier protein] -> H2O + Trans-3-cis-11-vacceoyl-[acyl-carrier protein] in the cytosol. 3-hydroxyacyl-[acyl-carrier-protein] dehydratase (n-C18:1) (EC 4.2.1.61), encoded by WP_021694656.1 or WP_021694796.1.
- H+ + NADH + Trans-3-cis-11-vacceoyl-[acyl-carrier protein] -> NAD+ + Cis-octadec-11-enoyl-[acyl-carrier protein] (n-C18:1) in the cytosol. Enoyl-[acyl-carrier-protein] reductase (NADH) (n-C18:1) (EC 1.3.1.9), encoded by WP_045319816.1.
- H+ + NADPH + Trans-3-cis-11-vacceoyl-[acyl-carrier protein] -> NADP+ + Cis-octadec-11-enoyl-[acyl-carrier protein] (n-C18:1) in the cytosol. Enoyl-[acyl-carrier-protein] reductase (NADPH) (n-C18:1) (EC 1.3.1.10), encoded by WP_045319816.1.
- H+ + NADPH + Trans-3-cis-9-palmitoleoyl-[acyl-carrier protein] -> Cis-hexadec-9-enoyl-[acyl-carrier protein] (n-C16:1) + NADP+ in the cytosol. Enoyl-[acyl-carrier-protein] reductase (NADPH) (n-C16:1) (EC 1.3.1.10), encoded by WP_045319816.1.
- H2O + Cis-tetradec-7-enoyl-[acyl-carrier protein] (n-C14:1) -> Acyl carrier protein + H+ + Tetradecenoate (n-C14:1) in the cytosol. Fatty-acyl-ACP hydrolase (EC 3.1.2.14), no gene assigned.
- H+ + NADPH + Trans-3-cis-7-myristoleoyl-[acyl-carrier protein] -> NADP+ + Cis-tetradec-7-enoyl-[acyl-carrier protein] (n-C14:1) in the cytosol. Enoyl-[acyl-carrier-protein] reductase (NADPH) (n-C14:1) (EC 1.3.1.10), encoded by WP_045319816.1.
- H+ + NADPH + Trans-3-cis-5-dodecenoyl-[acyl-carrier protein] -> Cis-dodec-5-enoyl-[acyl-carrier protein] (n-C12:1) + NADP+ in the cytosol. Enoyl-[acyl-carrier-protein] reductase (NADPH) (n-C12:1) (EC 1.3.1.10), encoded by WP_045319816.1.
- H+ + NADPH + Trans-Oct-2-enoyl-[acyl-carrier protein] -> NADP+ + Octanoyl-ACP (n-C8:0ACP) in the cytosol. Enoyl-[acyl-carrier-protein] reductase (NADPH) (n-C8:0) (EC 2.3.1.86), encoded by WP_045319816.1.
- H+ + NADPH + Trans-Hex-2-enoyl-[acyl-carrier protein] -> Hexanoyl-ACP (n-C6:0ACP) + NADP+ in the cytosol. Enoyl-[acyl-carrier-protein] reductase (NADPH) (n-C6:0) (EC 2.3.1.86), encoded by WP_045319816.1.
- But-2-enoyl-[acyl-carrier protein] + H+ + NADPH -> Butyryl-ACP (n-C4:0ACP) + NADP+ in the cytosol. Enoyl-[acyl-carrier-protein] reductase (NADPH) (n-C4:0) (EC 2.3.1.86), encoded by WP_045319816.1.
- 2 D-Alanine + ATP <-> ADP + D-Alanyl-D-alanine + H+ + Phosphate in the cytosol. D-alanine-D-alanine ligase (reversible) (EC 6.3.2.4), encoded by WP_081698476.1.
- D-Alanyl-D-alanine + ATP + UDP-N-acetylmuramoyl-L-alanyl-D-gamma-glutamyl-meso-2,6-diaminopimelate -> ADP + H+ + Phosphate + UDP-N-acetylmuramoyl-L-alanyl-D-glutamyl-meso-2,6-diaminopimeloyl-D-alanyl-D-alanine in the cytosol. UDP-N-acetylmuramoyl-L-alanyl-D-glutamyl-meso-2,6-diaminopimeloyl-D-alanyl-D-alanine synthetase (EC 6.3.2.10), no gene assigned.
- Undecaprenyl phosphate + UDP-N-acetylmuramoyl-L-alanyl-D-glutamyl-meso-2,6-diaminopimeloyl-D-alanyl-D-alanine -> Undecaprenyl-diphospho-N-acetylmuramoyl-L-alanyl-D-glutamyl-meso-2,6-diaminopimeloyl-D-alanyl-D-alanine + UMP in the cytosol. Phospho-N-acetylmuramoyl-pentapeptide-transferase (meso-2,6-diaminopimelate) (EC 2.7.8.13), encoded by WP_021692790.1.
- UDP-N-acetyl-D-glucosamine + Undecaprenyl-diphospho-N-acetylmuramoyl-L-alanyl-D-glutamyl-meso-2,6-diaminopimeloyl-D-alanyl-D-alanine -> H+ + Undecaprenyl-diphospho-N-acetylmuramoyl-(N-acetylglucosamine)-L-ala-D-glu-meso-2,6-diaminopimeloyl-D-ala-D-ala + UDP in the cytosol. UDP-N-acetylglucosamine-N-acetylmuramyl-(pentapeptide)pyrophosphoryl-undecaprenol N-acetylglucosamine transferase (EC 2.4.1.227), encoded by WP_021692794.1.
- Undecaprenyl-diphospho-N-acetylmuramoyl-(N-acetylglucosamine)-L-ala-D-glu-meso-2,6-diaminopimeloyl-D-ala-D-ala [cytosol] <-> Undecaprenyl-diphospho-N-acetylmuramoyl-(N-acetylglucosamine)-L-ala-D-glu-meso-2,6-diaminopimeloyl-D-ala-D-ala [extracellular space]. PBP substrate translocator, no gene assigned.
- ATP [cytosol] + CoA [cytosol] + Decanoate (n-C10:0) [periplasm] + H+ [periplasm] -> AMP [cytosol] + Decanoyl-CoA (n-C10:0CoA) [cytosol] + H+ [cytosol] + Diphosphate [cytosol]. Fatty-acid-CoA ligase (decanoate transport via vectoral Co-A coupling), encoded by WP_021694871.1.
- ATP [cytosol] + CoA [cytosol] + Dodecanoate (n-C12:0) [periplasm] + H+ [periplasm] -> AMP [cytosol] + Dodecanoyl-CoA (n-C12:0CoA) [cytosol] + H+ [cytosol] + Diphosphate [cytosol]. Fatty-acid-CoA ligase (dodecanoate transport via vectoral Co-A coupling), encoded by WP_021694871.1.
- ATP [cytosol] + CoA [cytosol] + H+ [periplasm] + Tetradecanoate (n-C14:0) [periplasm] -> AMP [cytosol] + H+ [cytosol] + Diphosphate [cytosol] + Tetradecanoyl-CoA (n-C14:0CoA) [cytosol]. Fatty-acid-CoA ligase (tetradecanoate transport via vectoral Co-A coupling), encoded by WP_021694871.1.
- ATP [cytosol] + CoA [cytosol] + H+ [periplasm] + Tetradecenoate (n-C14:1) [periplasm] -> AMP [cytosol] + H+ [cytosol] + Diphosphate [cytosol] + Tetradecenoyl-CoA (n-C14:1CoA) [cytosol]. Fatty-acid-CoA ligase (tetradecenoate transport via vectoral Co-A coupling), encoded by WP_021694871.1.
- ATP [cytosol] + CoA [cytosol] + H+ [periplasm] + Hexadecanoate (n-C16:0) [periplasm] -> AMP [cytosol] + H+ [cytosol] + Palmitoyl-CoA (n-C16:0CoA) [cytosol] + Diphosphate [cytosol]. Fatty-acid-CoA ligase (hexadecanoate transport via vectoral Co-A coupling), encoded by WP_021694871.1.
- ATP [cytosol] + CoA [cytosol] + H+ [periplasm] + Hexadecenoate (n-C16:1) [periplasm] -> AMP [cytosol] + H+ [cytosol] + Hexadecenoyl-CoA (n-C16:1CoA) [cytosol] + Diphosphate [cytosol]. Fatty-acid-CoA ligase (hexadecenoate transport via vectoral Co-A coupling), encoded by WP_021694871.1.
- ATP [cytosol] + CoA [cytosol] + H+ [periplasm] + Octadecanoate (n-C18:0) [periplasm] -> AMP [cytosol] + H+ [cytosol] + Diphosphate [cytosol] + Stearoyl-CoA (n-C18:0CoA) [cytosol]. Fatty-acid-CoA ligase (octadecanoate transport via vectoral Co-A coupling), encoded by WP_021694871.1.
- ATP [cytosol] + CoA [cytosol] + H+ [periplasm] + Octadecenoate (n-C18:1) [periplasm] -> AMP [cytosol] + H+ [cytosol] + Octadecenoyl-CoA (n-C18:1CoA) [cytosol] + Diphosphate [cytosol]. Fatty-acid-CoA ligase (octadecenoate transport via vectoral Co-A coupling), encoded by WP_021694871.1.
- ATP [cytosol] + CoA [cytosol] + H+ [periplasm] + Hexanoate (n-C6:0) [periplasm] -> AMP [cytosol] + H+ [cytosol] + Hexanoyl-CoA (n-C6:0CoA) [cytosol] + Diphosphate [cytosol]. Fatty-acid-CoA ligase (hexanoate transport via vectoral Co-A coupling), encoded by WP_021694871.1.
- ATP [cytosol] + CoA [cytosol] + H+ [periplasm] + Octanoate (n-C8:0) [periplasm] -> AMP [cytosol] + H+ [cytosol] + Octanoyl-CoA (n-C8:0CoA) [cytosol] + Diphosphate [cytosol]. Fatty-acid-CoA ligase (octanoate transport via vectoral Co-A coupling), encoded by WP_021694871.1.
- Acetyl-CoA + D-Glucosamine 1-phosphate -> N-Acetyl-D-glucosamine 1-phosphate + CoA + H+ in the cytosol. Glucosamine-1-phosphate N-acetyltransferase (EC 2.3.1.157), encoded by WP_021693253.1.
- N-Acetyl-D-glucosamine 1-phosphate + H+ + UTP -> Diphosphate + UDP-N-acetyl-D-glucosamine in the cytosol. UDP-N-acetylglucosamine diphosphorylase (EC 2.7.7.23), encoded by WP_021693253.1.
- Phosphoenolpyruvate + UDP-N-acetyl-D-glucosamine -> Phosphate + UDP-N-acetyl-3-O-(1-carboxyvinyl)-D-glucosamine in the cytosol. UDP-N-acetylglucosamine 1-carboxyvinyltransferase (EC 2.5.1.7), encoded by WP_021692574.1.
- H+ + NADPH + UDP-N-acetyl-3-O-(1-carboxyvinyl)-D-glucosamine -> NADP+ + UDP-N-acetylmuramate in the cytosol. UDP-N-acetylenolpyruvoylglucosamine reductase (EC 1.3.1.98), encoded by WP_045319666.1.
- D-Glucose 1-phosphate + H+ + UTP -> Diphosphate + UDPglucose in the cytosol. UTP-glucose-1-phosphate uridylyltransferase (irreversible) (EC 2.7.7.9), encoded by WP_021692862.1.
- H2O + 2 NAD+ + UDPglucose -> 3 H+ + 2 NADH + UDP-D-glucuronate in the cytosol. UDPglucose 6-dehydrogenase (EC 1.1.1.22), encoded by WP_021694321.1.
- GDP-D-mannose + H2O -> GDP + H+ + D-Mannose in the cytosol. GDP-mannose mannosyl hydrolase, no gene assigned.
- D-Fructose 6-phosphate + L-Glutamine -> D-Glucosamine 6-phosphate + L-Glutamate in the cytosol. Glutamine-fructose-6-phosphate transaminase (EC 2.6.1.16), encoded by WP_021693252.1.
- D-Glucosamine 1-phosphate <-> D-Glucosamine 6-phosphate in the cytosol. Phosphoglucosamine mutase (EC 5.4.2.10), no gene assigned.
- D-Glutamate <-> L-Glutamate in the cytosol. Glutamate racemase (EC 5.1.1.3), encoded by WP_021693497.1.
- H2O + 1D-myo-Inositol 1-phosphate -> Myo-Inositol + Phosphate in the cytosol. Myo-inositol 1-phosphatase (EC 3.1.3.25), encoded by WP_021692773.1 or WP_021694611.1 or WP_045319908.1.
- H2O + Undecaprenyl diphosphate -> H+ + Phosphate + Undecaprenyl phosphate in the cytosol. Undecaprenyl-diphosphatase, encoded by WP_021692590.1 or WP_021692875.1.